C.cajan_15742 targets
Cajanus cajan, PlantRegMap

Method: promoter motif matches that lie in conserved elements or pass the FunTFBS conservation filter

Targets with a functional binding site (FunTFBS) (11):
C.cajan_36780, C.cajan_10579, C.cajan_11296, C.cajan_46189, C.cajan_41276, C.cajan_39373, C.cajan_46787, C.cajan_10778, C.cajan_15007, C.cajan_18821, C.cajan_28053

Targets with a motif in a conserved element (45):
C.cajan_00473, C.cajan_01170, C.cajan_02210, C.cajan_03057, C.cajan_03128, C.cajan_03247, C.cajan_03251, C.cajan_05349, C.cajan_06697, C.cajan_07505, C.cajan_07621, C.cajan_07952, C.cajan_10235, C.cajan_10967, C.cajan_12015, C.cajan_12851, C.cajan_12915, C.cajan_15271, C.cajan_18476, C.cajan_19188, C.cajan_19270, C.cajan_19459, C.cajan_20629, C.cajan_20847, C.cajan_21953,
C.cajan_23011, C.cajan_28956, C.cajan_28957, C.cajan_28976, C.cajan_28985, C.cajan_30198, C.cajan_30750, C.cajan_31670, C.cajan_31928, C.cajan_32084, C.cajan_32618, C.cajan_38362, C.cajan_39176, C.cajan_39625, C.cajan_39862, C.cajan_40399, C.cajan_40766, C.cajan_42716, C.cajan_42773, C.cajan_44091
